MapMan bin: Vesicle trafficking > post-Golgi trafficking > target membrane fusion > membrane fusion complexes > Qa-type SNARE components > SYP3-group component
Species: Medicago truncatula
Database: MapMan bin assignment (PLAZA 5.0)
Identifier: 22.3.5.1.1.3
Parent bin: Vesicle trafficking > post-Golgi trafficking > target membrane fusion > membrane fusion complexes > Qa-type SNARE components

Genes assigned to this bin (2):
- Medtr3g108160
- Medtr5g093600
